Organism: Serinicoccus chungangensis. Proteins placed by automatic annotation (unreviewed entries).

Sub-pathway: protein N(6)-(lipoyl)lysine from octanoyl-[acyl-carrier-protein]
Step 1 of 2: lipoyl(octanoyl) transferase (EC 2.3.1.181). Genes: lipB (AVL62_01770, A0A0W8I5L2)
  octanoyl-[ACP] + L-lysyl-[protein] = N(6)-octanoyl-L-lysyl-[protein] + holo-[ACP] + H(+) [RHEA:17665]
Step 2 of 2: lipoyl synthase (EC 2.8.1.8). Genes: lipA (AVL62_01785, A0A0W8I5K8)
  [[Fe-S] cluster scaffold protein carrying a second [4Fe-4S](2+) cluster] + N(6)-octanoyl-L-lysyl-[protein] + 2 oxidized [2Fe-2S]-[ferredoxin] + 2 S-adenosyl-L-methionine + 4 H(+) = [[Fe-S] cluster scaffold protein] + N(6)-[(R)-dihydrolipoyl]-L-lysyl-[protein] + 4 Fe(3+) + 2 hydrogen sulfide + 2 5'-deoxyadenosine + 2 L-methionine + 2 reduced [2Fe-2S]-[ferredoxin] [RHEA:16585]

Pathway: protein lipoylation via endogenous pathway (protein modification) in Serinicoccus chungangensis.
